One subsystem of KBase model GCF_000023985.1, a genome-scale metabolic model of Methanocaldococcus fervens AG86: 9 reactions and 4 genes.
The model file names no subsystems; reactions are grouped by the subsystem or pathway that their identifiers have in BiGG, VMH, KEGG or MetaCyc, so a group may be only a fragment of its pathway.

1. D-ribulose 5-phosphate formate-lyase (L-3,4-dihydroxybutan-2-one 4-phosphate-forming), EC 4.1.99.12
   D-Ribulose5-phosphate => Formate + H+ + 3-4-dihydroxy-2-butanone4-phosphate  (cytosol)
   Genes: ribB [MEFER_RS03025]

2. 5-amino-6-(D-ribitylamino)uracil butanedionetransferase, EC 2.5.1.78
   4--1-D-Ribitylamino-5-aminouracil + 3-4-dihydroxy-2-butanone4-phosphate <=> 2 H2O + Phosphate + H+ + 6-7-Dimethyl-8--1-D-ribityllumazine  (cytosol)
   Genes: ribH [MEFER_RS02800]

3. 6,7-Dimethyl-8-(1-D-ribityl)lumazine:6,7-dimethyl-8-(1-D-ribityl)lumazine 2,3-butanediyltransferase, EC 2.5.1.9
   H+ + 2 6-7-Dimethyl-8--1-D-ribityllumazine => Riboflavin + 4--1-D-Ribitylamino-5-aminouracil  (cytosol)
   Genes: ribC [MEFER_RS01150]

4. ATP:riboflavin 5'-phosphotransferase, EC 2.7.1.26
   ATP + Riboflavin => ADP + FMN + H+  (cytosol)

5. FAD nucleotidohydrolase, EC 3.6.1.18, 3.6.1.9
   AMP + FMN + 2 H+ => H2O + FAD  (cytosol)

6. 5-amino-6-(5-phosphoribitylamino)uracil:NADP+ 1'-oxidoreductase, EC 1.1.1.193
   NADP + 5-Amino-6--5-phosphoribitylaminouracil <=> NADPH + H+ + 5-Amino-6--5-phosphoribosylaminouracil  (cytosol)
   Genes: MEFER_RS03160

7. pyrimidine phosphatase, EC 3.1.3.-, 3.1.3.104
   H2O + 5-Amino-6--5-phosphoribitylaminouracil => Phosphate + 4--1-D-Ribitylamino-5-aminouracil  (cytosol)

8. GTP 7,8-8,9-dihydrolase (diphosphate-forming), EC 3.5.4.25
   3 H2O + GTP => PPi + Formate + 3 H+ + 2,5-Diamino-6-(5'-phosphoribosylamino)-4-pyrimidineone  (cytosol)

9. 2,5-Diamino-6-hydroxy-4-(5-phosphoribosylamino)-pyrimidine 2-aminohydrolase, EC 3.5.4.26
   H2O + H+ + 2,5-Diamino-6-(5'-phosphoribosylamino)-4-pyrimidineone => NH3 + 5-Amino-6--5-phosphoribosylaminouracil  (cytosol)
   Genes: MEFER_RS03160

Genes: ribB, ribH, ribC, MEFER_RS03160

Subsystem: Riboflavin metabolism